Organism: Cenchrus purpureus
Source: MapMan bin assignment (PLAZA 5.0)

Genes assigned to this bin (7):
GWHGAORA008022, GWHGAORA016965, GWHGAORA025519, GWHGAORA047729, GWHGAORA053245, GWHGAORA061021, GWHGAORA061028

MapMan bin: Photosynthesis > calvin cycle > ribulose-1,5-bisphosphat carboxylase/oxygenase (RuBisCo) activity > RuBisCo assembly > auxiliary co-chaperone (CPN20)
Identifier: 1.2.1.2.2
Parent bin: Photosynthesis > calvin cycle > ribulose-1,5-bisphosphat carboxylase/oxygenase (RuBisCo) activity > RuBisCo assembly
